Tetrahydrofolate interconversion in Cryptotermes secundus

Class: One-carbon metabolism. Proteins placed by automatic annotation (unreviewed entries).

Member: glycine hydroxymethyltransferase (EC 2.1.2.1). Genes: B7P43_G04971 (A0A2J7PLT1)
  (6R)-5,10-methylene-5,6,7,8-tetrahydrofolate + glycine + H2O = (6S)-5,6,7,8-tetrahydrofolate + L-serine [RHEA:15481]
Member: methenyltetrahydrofolate cyclohydrolase (EC 3.5.4.9); formate--tetrahydrofolate ligase (EC 6.3.4.3). Genes: C1TC (B7P43_G01427, A0A2J7R294)
  (6R)-5,10-methenyltetrahydrofolate + H2O = (6R)-10-formyltetrahydrofolate + H(+) [RHEA:23700]
  (6S)-5,6,7,8-tetrahydrofolate + formate + ATP = (6R)-10-formyltetrahydrofolate + ADP + phosphate [RHEA:20221]
Other members. Genes: B7P43_G04971 (A0A2J7PLV3), SHMT2 (B7P43_G10418, A0A2J7PX87), B7P43_G02266 (A0A2J7QG57)
